# Chromatin organisation > chromatin structure > DNA bending

Organism: Lupinus albus
Source: MapMan bin assignment (PLAZA 5.0)

Chromatin organisation > chromatin structure > DNA bending > architectural protein (HMG-B) (18):
- Lalb_Chr01g0008321
- Lalb_Chr02g0144141
- Lalb_Chr02g0144151
- Lalb_Chr05g0214791
- Lalb_Chr05g0224221
- Lalb_Chr05g0229651
- Lalb_Chr06g0164361
- Lalb_Chr07g0188681
- Lalb_Chr08g0246331
- Lalb_Chr08g0246481
- Lalb_Chr11g0061531
- Lalb_Chr11g0061771
- Lalb_Chr11g0072731
- Lalb_Chr16g0380001
- Lalb_Chr18g0048641
- Lalb_Chr19g0124671
- Lalb_Chr21g0307471
- Lalb_Chr23g0265701

Identifier: 12.1.3
Parent bin: Chromatin organisation > chromatin structure
Child terms with annotated genes: Chromatin organisation > chromatin structure > DNA bending > architectural protein (HMG-B) (18)
